# RNA biosynthesis > transcriptional regulation > NF-Y transcription factor complex > component NF-YC

Organism: Beta vulgaris
Source: MapMan bin assignment (PLAZA 5.0)

Genes assigned to this bin (3):
- EL10Ac3g06402
- EL10Ac4g09333
- EL10Ac5g11403

Identifier: 15.5.49.3
Parent bin: RNA biosynthesis > transcriptional regulation > NF-Y transcription factor complex
